Tryptophan metabolism - Reinekea forsetii
KEGG pathway rfo00380
Organism: Reinekea forsetii (Prokaryotes > Bacteria > other Gammaproteobacteria > Reinekea)
Derived from the reference map by orthology, which does not show that the pathway is active here.
Class: Metabolism > Amino acid metabolism

Reactions
* 3-Hydroxy-L-kynurenine => 3-Hydroxyanthranilate. 3-Hydroxy-L-kynurenine + H2O <=> 3-Hydroxyanthranilate + L-Alanine (R02668, EC 3.7.1.3). Catalysed by kynureninase: REIFOR_01321.
* 5-Hydroxy-L-tryptophan => Serotonin. 5-Hydroxy-L-tryptophan <=> Serotonin + CO2 (R02701, EC 4.1.1.28). Catalysed by aromatic-L-amino-acid/L-tryptophan decarboxylase: REIFOR_02504.
* L-Tryptophan => Tryptamine. L-Tryptophan <=> Tryptamine + CO2 (R00685, EC 4.1.1.105, 4.1.1.28). Catalysed by aromatic-L-amino-acid/L-tryptophan decarboxylase: REIFOR_02504.
* 3-Hydroxyanthranilate => Cinnavalininate. 2 3-Hydroxyanthranilate + 4 Oxygen <=> Cinnavalininate + 2 Superoxide + 2 Hydrogen peroxide + 2 H+ (R02670, EC 1.11.1.21). Catalysed by catalase-peroxidase: REIFOR_02781.
* Indole-3-acetaldehyde => Indole-3-acetate. Indole-3-acetaldehyde + NAD+ + H2O <=> Indole-3-acetate + NADH + H+ (R02678, EC 1.2.1.3). Catalysed by aldehyde dehydrogenase (NAD+): REIFOR_01351.
* L-Formylkynurenine => Formylanthranilate. L-Formylkynurenine + H2O <=> Formylanthranilate + L-Alanine (R03936, EC 3.7.1.3). Catalysed by kynureninase: REIFOR_01321.
* L-Kynurenine => Anthranilate. L-Kynurenine + H2O <=> Anthranilate + L-Alanine (R00987, EC 3.7.1.3). Catalysed by kynureninase: REIFOR_01321.
* 2-Oxoadipate => Glutaryl-CoA. 2-Oxoadipate + CoA + NAD+ <=> Glutaryl-CoA + CO2 + NADH + H+ (R01933, EC 1.2.1.-). Catalysed by dihydrolipoyl dehydrogenase: REIFOR_01566, REIFOR_01880; 2-oxoglutarate dehydrogenase E2 component (dihydrolipoamide succinyltransferase): REIFOR_01565.
* Glutaryl-CoA => Crotonoyl-CoA. Glutaryl-CoA + Electron-transferring flavoprotein <=> Crotonoyl-CoA + Reduced electron-transferring flavoprotein + CO2 (R02488, EC 1.3.8.6). Catalysed by glutaryl-CoA dehydrogenase: REIFOR_02512.
* Crotonoyl-CoA => (S)-3-Hydroxybutanoyl-CoA. (S)-3-Hydroxybutanoyl-CoA <=> Crotonoyl-CoA + H2O (R03026, EC 4.2.1.17). Catalysed by 3-hydroxyacyl-CoA dehydrogenase / enoyl-CoA hydratase / 3-hydroxybutyryl-CoA epimerase / enoyl-CoA isomerase: REIFOR_01555.
* (S)-3-Hydroxybutanoyl-CoA => Acetoacetyl-CoA. (S)-3-Hydroxybutanoyl-CoA + NAD+ <=> Acetoacetyl-CoA + NADH + H+ (R01975, EC 1.1.1.35). Catalysed by 3-hydroxyacyl-CoA dehydrogenase / enoyl-CoA hydratase / 3-hydroxybutyryl-CoA epimerase / enoyl-CoA isomerase: REIFOR_01555.
* Acetoacetyl-CoA => Acetyl-CoA. 2 Acetyl-CoA <=> CoA + Acetoacetyl-CoA (R00238, EC 2.3.1.9). Catalysed by acetyl-CoA C-acetyltransferase: REIFOR_01502.
* 5-Hydroxykynurenine => 5-Hydroxykynurenamine. 5-Hydroxykynurenamine + CO2 <=> 5-Hydroxykynurenine (R04909, EC 4.1.1.28). Catalysed by aromatic-L-amino-acid/L-tryptophan decarboxylase: REIFOR_02504.
* 5-Hydroxyindoleacetaldehyde => 5-Hydroxyindoleacetate. 5-Hydroxyindoleacetaldehyde + NAD+ + H2O <=> 5-Hydroxyindoleacetate + H+ + NADH (R04903, EC 1.2.1.3). Catalysed by aldehyde dehydrogenase (NAD+): REIFOR_01351.
